pyrimidine deoxyribonucleotide phosphorylation

Organism: Zea mays P39
Source: MaizeGDB_E2P2_P39 E2P2 pathway table (computationally predicted pathway/genome database)

Reaction steps:
1. ATP + dCMP => ADP + dCDP (EC 2.7.4.25, 2.7.4.14, 2.7.4.13; RXN-7913)
   no enzyme is linked to this step in the database
2. ATP + dCDP => ADP + dCTP (EC 2.7.4.6; DCDPKIN-RXN)
   enzyme: nucleoside-diphosphate kinase, encoded by Zm00040ab025190, Zm00040ab194850, Zm00040ab316930, Zm00040ab342650, Zm00040ab367750, Zm00040ab436280, Zm00040ab436420, Zm00040ab436990
3. ATP + dTMP => ADP + dTDP (EC 2.7.4.12, 2.7.4.13, 2.7.4.9; DTMPKI-RXN)
   no enzyme is linked to this step in the database
4. ATP + dTDP => ADP + dTTP (EC 2.7.4.6; DTDPKIN-RXN)
   enzyme: nucleoside-diphosphate kinase, encoded by Zm00040ab025190, Zm00040ab194850, Zm00040ab316930, Zm00040ab342650, Zm00040ab367750, Zm00040ab436280, Zm00040ab436420, Zm00040ab436990

Genes (8): Zm00040ab025190, Zm00040ab194850, Zm00040ab316930, Zm00040ab342650, Zm00040ab367750, Zm00040ab436280, Zm00040ab436420, Zm00040ab436990

Identifier: PWY-7197
Pathway class: Metabolic Clusters; Pyrimidine Nucleotide Salvage
Evidence in the reference record: experimental

Summary (from the reference record of this pathway):
General Background Deoxyribonucleotides are synthesised de novo at the diphosphate level through reduction of the 2’-hydroxyl group of the corresponding ribonucleotides (see pyrimidine deoxyribonucleotides de novo biosynthesis I). This reduction is mediated by the key enzyme ribonucleoside-diphosphate reductase. The de novo synthesis of ribonucleotides is very expensive, and organisms have adapted to salvage potential precursors from their environment. Since nucleotides can not be imported into the cell due to the negative charge of the phosphate groups, salvage is limited to free bases and nucleosides. Salvage is very important for many types of organisms and cells. It has been shown that in quiescent or terminally differentiated mammalian cells, resting in the G0 phase, ribonucleotide reductase is not produced due to a block during transcription and the cells rely on salvage for deoxyribonucleotides for DNA repair [PMID 3044582, 1696835]. Similarly, the salvage pathway is the sole provider of deoxyribonucleotides to be used in DNA repair or mitochondrial DNA replication in G1 cells. Studies with the plant Arabidopsis thaliana showed that uracil salvage is necessary for early development [PMID 19563437] and that uridine salvage plays a crucial role in photoassimilate allocation and partioning [PMID 21828290]. The deoxyribonucleosides enter through the cell membrane by facilitated diffusion via a low affinity, high capacity, non-concentrative nucleoside carrier protein with a wide specificity, possessed by almost all animal cells [PMID 3048401]. The next step in the salvage pathway is the phosphorylation of the nucleosides to monophosphates. Once phosphorylation occurs, the nucleotides are trapped intracellularly due to their negative charge. About This Pathway As shown in the pathway pyrimidine deoxyribonucleosides salvage, the deoxyribonucleosides are imported into the cell and phosphorylated by deoxyribonucleoside kinases at the 5' position. The monophosphates are then phosphorylated further to form the triphosphates that are required for DNA synthesis, as described in this pathway. dTMP is phosphorylated to the diphosphate form by a specific dTMP kinase (EC 2.7.4.9), while dCMP is phosphorylated in eukaryotes by the bifunctional UMP/CMP kinase (EC 2.7.4.14) and in prokaryotes by a dedicated (d)CMP kinase (EC 2.7.4.25). Both diphosphates, dUDP and dCDP, are phosphorylated to the triphosphate forms by the broad-substrate range nucleoside-diphosphate kinase (EC 2.7.4.6).
